7,8-dihydroneopterin triphosphate biosynthesis in Electrophorus electricus

Class: Cofactor biosynthesis. Proteins placed by automatic annotation (unreviewed entries).

Sub-pathway: 7,8-dihydroneopterin triphosphate from GTP
Step 1 of 1: GTP cyclohydrolase I (EC 3.5.4.16). Genes: GCH1 (A0A4W4FMF7), gch2 (A0A4W4GH24)
  GTP + H2O = 7,8-dihydroneopterin 3'-triphosphate + formate + H(+) [RHEA:17473]
